Organism: Arabidopsis thaliana
Source: MapMan bin assignment (MapMan store resource 532)

Genes assigned to this bin (1):
- AT2G41705 (camphor resistance CrcB family protein)

MapMan bin: Solute transport > channels > fluoride anion export channel (FEX)
Identifier: 24.3.16
Parent bin: Solute transport > channels
